Organism: Nicator chloris. Proteins placed by automatic annotation (unreviewed entries).

Sub-pathway: pyruvate from L-alanine
Step 1 of 1: alanine transaminase (EC 2.6.1.2). Genes: Gpt2_0 (NICCHL_R06880, A0A852HCC5), Gpt2_1 (NICCHL_R06182, A0A852HT38)
  L-alanine + 2-oxoglutarate = pyruvate + L-glutamate [RHEA:19453]

Pathway: L-alanine degradation via transaminase pathway (amino-acid degradation) in Nicator chloris.
